Galactose metabolism in Planococcus citreus

Class: Carbohydrate metabolism. Proteins placed by automatic annotation (unreviewed entries).

Member: galactokinase (EC 2.7.1.6). Genes: galK (DFR62_2291, A0A497YHV2)
  alpha-D-galactose + ATP = alpha-D-galactose 1-phosphate + ADP + H(+) [RHEA:13553]
Member: UDP-glucose--hexose-1-phosphate uridylyltransferase (EC 2.7.7.12). Genes: galT (DFR62_2289, A0A497YFR7)
  alpha-D-galactose 1-phosphate + UDP-alpha-D-glucose = alpha-D-glucose 1-phosphate + UDP-alpha-D-galactose [RHEA:13989]
Member: UDP-glucose 4-epimerase (EC 5.1.3.2). Genes: DFR62_2290 (A0A497YHL3), DFR62_0740 (A0A497YHZ3), DFR62_0792 (A0A497YI20)
  UDP-alpha-D-glucose = UDP-alpha-D-galactose [RHEA:22168]
